Organism: Marinobacterium halophilum. Proteins placed by automatic annotation (unreviewed entries).

Other members. Genes: CLV44_10668 (A0A2P8EZJ2)

Pathway: poly-(R)-3-hydroxybutanoate biosynthesis (biopolymer metabolism) in Marinobacterium halophilum.
